EMBL GEMs Micromonospora narathiwatensis DSM 45248: Nitrogen metabolism
Organism: Micromonospora narathiwatensis DSM 45248
5 reactions and 2 genes.
The model file names no subsystems; reactions are grouped by the subsystem or pathway that their identifiers have in BiGG, VMH, KEGG or MetaCyc, so a group may be only a fragment of its pathway.

- CO2 + H2O <=> Carbonic acid in the cytosol. Carboxylic acid dissociation, encoded by WP_091202866.1.
- Ubiquinol-8 [cytosol] + Nitrate [periplasm] => Ubiquinone-8 [cytosol] + H2O [periplasm] + Nitrite [periplasm]. Nitrate reductase (Ubiquinol-8), no gene assigned.
- 3 Ubiquinol-8 [cytosol] + 2 H+ [periplasm] + Nitrite [periplasm] => 3 Ubiquinone-8 [cytosol] + 2 H2O [periplasm] + Ammonium [periplasm]. Nitrite Reductase (Ubiquinole-8, periplasm), no gene assigned.
- NADH + 2 Nitric oxide + 2 O2 => H+ + NAD+ + 2 Nitrate in the cytosol. Nitric oxide dioxygenase (EC 1.14.12.17), encoded by WP_091191371.1.
- NADPH + 2 Nitric oxide + 2 O2 => H+ + NADP+ + 2 Nitrate in the cytosol. Nitric oxide dioxygenase (EC 1.14.12.17), encoded by WP_091191371.1.